A0A317Y3L5
Organism: Zea mays

Ligands in cell-cell communication lists:
- B6U4D1: listed by PlantPhoneDB; from orthologs